# Fatty acid degradation - Sulfuracidifex tepidarius
KEGG pathway step00071
Organism: Sulfuracidifex tepidarius (Prokaryotes > Archaea > Thermoproteota > Sulfuracidifex)
Derived from the reference map by orthology, which does not show that the pathway is active here.
Class: Metabolism > Lipid metabolism

Reactions
- 3-Oxohexanoyl-CoA <=> Butanoyl-CoA + Acetyl-CoA. Acetyl-CoA + Butanoyl-CoA <=> CoA + 3-Oxohexanoyl-CoA (R01177, EC 2.3.1.9). Catalysed by acetyl-CoA C-acetyltransferase: IC006_1051, IC006_2758.
- Acetoacetyl-CoA <=> Acetyl-CoA. 2 Acetyl-CoA <=> CoA + Acetoacetyl-CoA (R00238, EC 2.3.1.9). Catalysed by acetyl-CoA C-acetyltransferase: IC006_1051, IC006_2758.
- Hexadecanoic acid <=> Palmitoyl-CoA. ATP + Hexadecanoic acid + CoA <=> AMP + Palmitoyl-CoA + Diphosphate (R01280, EC 6.2.1.3). Catalysed by long-chain-fatty-acid---CoA ligase: IC006_1229.

Compounds on the reference map, across all species
CoA; Acetyl-CoA; Aldehyde; Butanoyl-CoA; Palmitoyl-CoA; Fatty acid; Primary alcohol; Acyl-carrier protein; Hexadecanoic acid; Acetoacetyl-CoA; Reduced rubredoxin; Oxidized rubredoxin; Glutarate; Hexadecanal; Glutaryl-CoA; Long-chain fatty acid; 1-Hexadecanol; Crotonoyl-CoA; (S)-3-Hydroxybutanoyl-CoA; Alkane; Lauroyl-CoA; Octanoyl-CoA; Tetradecanoyl-CoA; L-Palmitoylcarnitine; 2-trans-Dodecenoyl-CoA; omega-Hydroxy fatty acid; (R)-3-Hydroxybutanoyl-CoA; alpha-Hydroxy fatty acid; (S)-3-Hydroxyhexadecanoyl-CoA; 3-Oxopalmitoyl-CoA; (S)-3-Hydroxytetradecanoyl-CoA; 3-Oxotetradecanoyl-CoA; (S)-3-Hydroxydodecanoyl-CoA; 3-Oxododecanoyl-CoA; (S)-Hydroxydecanoyl-CoA; 3-Oxodecanoyl-CoA; (S)-3-Hydroxyoctanoyl-CoA; 3-Oxooctanoyl-CoA; (S)-Hydroxyhexanoyl-CoA; 3-Oxohexanoyl-CoA; Hexanoyl-CoA; trans-Hex-2-enoyl-CoA; trans-Hexadec-2-enoyl-CoA; trans-Tetradec-2-enoyl-CoA; Decanoyl-CoA; trans-Dec-2-enoyl-CoA; trans-Oct-2-enoyl-CoA; trans,cis-Lauro-2,6-dienoyl-CoA; cis,cis-3,6-Dodecadienoyl-CoA; Long-chain acyl-[acyl-carrier protein]

Modules complete in this genome
- beta-Oxidation, acyl-CoA synthesis (M00086)

Related pathways
- Citrate cycle (TCA cycle); Fatty acid biosynthesis; Glycerolipid metabolism; Glyoxylate and dicarboxylate metabolism; Butanoate metabolism
